L-tryptophan biosynthesis in Hymenobacter coccineus

Class: Amino-acid biosynthesis. Proteins placed by automatic annotation (unreviewed entries).

Sub-pathway: L-tryptophan from chorismate
Step 3 of 5: phosphoribosylanthranilate isomerase (EC 5.3.1.24). Genes: trpF (BEN49_10990, A0A1G1T493)
  N-(5-phospho-beta-D-ribosyl)anthranilate = 1-(2-carboxyphenylamino)-1-deoxy-D-ribulose 5-phosphate [RHEA:21540]
Step 4 of 5: indole-3-glycerol-phosphate synthase (EC 4.1.1.48). Genes: BEN49_10985 (A0A1G1T492)
  1-(2-carboxyphenylamino)-1-deoxy-D-ribulose 5-phosphate + H(+) = (1S,2R)-1-C-(indol-3-yl)glycerol 3-phosphate + CO2 + H2O [RHEA:23476]
Step 5 of 5: tryptophan synthase (EC 4.2.1.20). Genes: trpB (BEN49_10995, A0A1G1T494), trpA (BEN49_11000, A0A1G1T4A2)
  (1S,2R)-1-C-(indol-3-yl)glycerol 3-phosphate + L-serine = D-glyceraldehyde 3-phosphate + L-tryptophan + H2O [RHEA:10532]
